One subsystem of EMBL GEMs Micromonospora rifamycinica DSM 44983, a genome-scale metabolic model of Micromonospora rifamycinica DSM 44983: 86 reactions and 21 genes.
The model file names no subsystems; reactions are grouped by the subsystem or pathway that their identifiers have in BiGG, VMH, KEGG or MetaCyc, so a group may be only a fragment of its pathway.

1. Acyl-(acyl carrier protein):phosphate acyltransferase (C12:0)
   Dodecanoyl-ACP (n-C12:0ACP) + H+ + Phosphate => Acyl carrier protein + Dodecanoly-phosphate (n-C12:0)  (cytosol)
   Genes: WP_084261187.1

2. Acyl-phosphate:glycerol-3-phosphate acyltransferase (C12:0)
   Dodecanoly-phosphate (n-C12:0) + Glycerol 3-phosphate => 1-dodecanoyl-sn-glycerol 3-phosphate + H+ + Phosphate  (cytosol)

3. 1-tetradecanoyl-sn-glycerol 3-phosphate O-acyltransferase (n-C12:0), EC 2.3.1.51
   1-dodecanoyl-sn-glycerol 3-phosphate + Dodecanoyl-ACP (n-C12:0ACP) => Acyl carrier protein + 1,2-didodecanoyl-sn-glycerol 3-phosphate  (cytosol)
   Genes: WP_067312671.1

4. CDP-diacylglycerol synthetase (n-C12:0), EC 2.7.7.41
   CTP + H+ + 1,2-didodecanoyl-sn-glycerol 3-phosphate => CDP-1,2-didodecanoylglycerol + Diphosphate  (cytosol)
   Genes: WP_067315724.1

5. Phosphatidylserine syntase (n-C12:0), EC 2.7.8.8
   CDP-1,2-didodecanoylglycerol + L-Serine => CMP + H+ + Phosphatidylserine (didodecanoyl, n-C12:0)  (cytosol)
   Genes: WP_067309749.1

6. Phosphatidylserine decarboxylase (n-C12:0), EC 4.1.1.65
   H+ + Phosphatidylserine (didodecanoyl, n-C12:0) => CO2 + Phosphatidylethanolamine (didodecanoyl, n-C12:0)  (cytosol)
   Genes: WP_067309752.1

7. Acyl-(acyl carrier protein):phosphate acyltransferase (C14:0)
   H+ + Myristoyl-ACP (n-C14:0ACP) + Phosphate => Acyl carrier protein + Tetradecanoyl-phosphate (n-C14:0)  (cytosol)
   Genes: WP_084261187.1

8. Acyl-phosphate:glycerol-3-phosphate acyltransferase (C14:0)
   Glycerol 3-phosphate + Tetradecanoyl-phosphate (n-C14:0) => 1-tetradecanoyl-sn-glycerol 3-phosphate + H+ + Phosphate  (cytosol)

9. 1-tetradecanoyl-sn-glycerol 3-phosphate O-acyltransferase (n-C14:0), EC 2.3.1.51
   1-tetradecanoyl-sn-glycerol 3-phosphate + Myristoyl-ACP (n-C14:0ACP) => Acyl carrier protein + 1,2-ditetradecanoyl-sn-glycerol 3-phosphate  (cytosol)
   Genes: WP_067312671.1

10. CDP-diacylglycerol synthetase (n-C14:0), EC 2.7.7.41
   CTP + H+ + 1,2-ditetradecanoyl-sn-glycerol 3-phosphate => CDP-1,2-ditetradecanoylglycerol + Diphosphate  (cytosol)
   Genes: WP_067315724.1

11. Phosphatidylserine syntase (n-C14:0)
   CDP-1,2-ditetradecanoylglycerol + L-Serine => CMP + H+ + Phosphatidylserine (ditetradecanoyl, n-C14:0)  (cytosol)
   Genes: WP_067309749.1

12. Phosphatidylserine decarboxylase (n-C14:0)
   H+ + Phosphatidylserine (ditetradecanoyl, n-C14:0) => CO2 + Phosphatidylethanolamine (ditetradecanoyl, n-C14:0)  (cytosol)
   Genes: WP_067309752.1

13. Acyl-(acyl carrier protein):phosphate acyltransferase (C14:1)
   H+ + Phosphate + Cis-tetradec-7-enoyl-[acyl-carrier protein] (n-C14:1) => Acyl carrier protein + Tetradecanoyl-phosphate (n-C14:1)  (cytosol)
   Genes: WP_084261187.1

14. Acylphosphatase (C14:1)
   H2O + Tetradecanoyl-phosphate (n-C14:1) => 2 H+ + Phosphate + Tetradecenoate (n-C14:1)  (cytosol)

15. 2-acyl-glycerophospho-ethanolamine acyltransferase (n-C14:1)
   2-Acyl-sn-glycero-3-phosphoethanolamine (n-C14:1) + ATP + Tetradecenoate (n-C14:1) => AMP + Phosphatidylethanolamine (ditetradec-7-enoyl, n-C14:1) + Diphosphate  (cytosol)
   Genes: WP_067304457.1 or WP_067308043.1 or WP_084261369.1 or WP_089004027.1

16. 2-acyl-glycerophospho-glycerol acyltransferase (n-C14:1)
   2-Acyl-sn-glycero-3-phosphoglycerol (n-C14:1) + ATP + Tetradecenoate (n-C14:1) => AMP + Phosphatidylglycerol (ditetradec-7-enoyl, n-C14:1) + Diphosphate  (cytosol)
   Genes: WP_067304457.1 or WP_067308043.1 or WP_084261369.1 or WP_089004027.1

17. Acyl-(acyl carrier protein):phosphate acyltransferase (C16:0)
   H+ + Palmitoyl-ACP (n-C16:0ACP) + Phosphate => Acyl carrier protein + Hexadecanoyl-phosphate (n-C16:0)  (cytosol)
   Genes: WP_084261187.1

18. Acyl-phosphate:glycerol-3-phosphate acyltransferase (C16:0)
   Glycerol 3-phosphate + Hexadecanoyl-phosphate (n-C16:0) => 1-hexadecanoyl-sn-glycerol 3-phosphate + H+ + Phosphate  (cytosol)

19. 1-hexadecanoyl-sn-glycerol 3-phosphate O-acyltransferase (n-C16:0), EC 2.3.1.51
   1-hexadecanoyl-sn-glycerol 3-phosphate + Palmitoyl-ACP (n-C16:0ACP) => Acyl carrier protein + 1,2-dihexadecanoyl-sn-glycerol 3-phosphate  (cytosol)
   Genes: WP_067312671.1 or WP_067314267.1 or WP_067314615.1

20. CDP-diacylglycerol synthetase (n-C16:0), EC 2.7.7.41
   CTP + H+ + 1,2-dihexadecanoyl-sn-glycerol 3-phosphate => CDP-1,2-dihexadecanoylglycerol + Diphosphate  (cytosol)
   Genes: WP_067315724.1 or WP_084261578.1

21. CDPPT160
   CDP-1,2-dihexadecanoylglycerol + Myo-Inositol => CMP + H+ + Phosphatidyl 1D myo inositol  (cytosol)
   Genes: WP_067315318.1

22. Phosphatidylglycerol synthase (n-C16:0), EC 2.7.8.5
   CDP-1,2-dihexadecanoylglycerol + Glycerol 3-phosphate => CMP + H+ + Phosphatidylglycerophosphate (dihexadecanoyl, n-C16:0)  (cytosol)
   Genes: WP_067302686.1 or WP_067311483.1

23. Phosphatidylserine syntase (n-C16:0), EC 2.7.8.8
   CDP-1,2-dihexadecanoylglycerol + L-Serine => CMP + H+ + Phosphatidylserine (dihexadecanoyl, n-C16:0)  (cytosol)
   Genes: WP_067309749.1

24. Phosphatidylserine decarboxylase (n-C16:0), EC 4.1.1.65
   H+ + Phosphatidylserine (dihexadecanoyl, n-C16:0) => CO2 + Phosphatidylethanolamine (dihexadecanoyl, n-C16:0)  (cytosol)
   Genes: WP_067309752.1

25. Acyl-(acyl carrier protein):phosphate acyltransferase (C16:1)
   H+ + Cis-hexadec-9-enoyl-[acyl-carrier protein] (n-C16:1) + Phosphate => Acyl carrier protein + Hexadecanoyl-phosphate (n-C16:1)  (cytosol)
   Genes: WP_084261187.1

26. Acyl-phosphate:glycerol-3-phosphate acyltransferase (C16:1)
   Glycerol 3-phosphate + Hexadecanoyl-phosphate (n-C16:1) => 1-hexadec-9-enoyl-sn-glycerol 3-phosphate + H+ + Phosphate  (cytosol)

27. 1-hexadec-7-enoyl-sn-glycerol 3-phosphate O-acyltransferase (n-C16:1), EC 2.3.1.51
   1-hexadec-9-enoyl-sn-glycerol 3-phosphate + Cis-hexadec-9-enoyl-[acyl-carrier protein] (n-C16:1) => Acyl carrier protein + 1,2-dihexadec-9-enoyl-sn-glycerol 3-phosphate  (cytosol)
   Genes: WP_067312671.1 or WP_067314615.1

28. CDP-diacylglycerol synthetase (n-C16:1), EC 2.7.7.41
   CTP + H+ + 1,2-dihexadec-9-enoyl-sn-glycerol 3-phosphate => CDP-1,2-dihexadec-9-enoylglycerol + Diphosphate  (cytosol)
   Genes: WP_067315724.1

29. Phosphatidylserine syntase (n-C16:1), EC 2.7.8.8
   CDP-1,2-dihexadec-9-enoylglycerol + L-Serine => CMP + H+ + Phosphatidylserine (dihexadec-9-enoyl, n-C16:1)  (cytosol)
   Genes: WP_067309749.1

30. Phosphatidylserine decarboxylase (n-C16:1), EC 4.1.1.65
   H+ + Phosphatidylserine (dihexadec-9-enoyl, n-C16:1) => CO2 + Phosphatidylethanolamine (dihexadec-9enoyl, n-C16:1)  (cytosol)
   Genes: WP_067309752.1

31. Acyl-(acyl carrier protein):phosphate acyltransferase (C18:0)
   H+ + Octadecanoyl-ACP (n-C18:0ACP) + Phosphate => Acyl carrier protein + Octadecanoyl-phosphate (n-C18:0)  (cytosol)
   Genes: WP_084261187.1

32. Acyl-phosphate:glycerol-3-phosphate acyltransferase (C18:0)
   Glycerol 3-phosphate + Octadecanoyl-phosphate (n-C18:0) => 1-octadecanoyl-sn-glycerol 3-phosphate + H+ + Phosphate  (cytosol)

33. 1-octadecanoyl-sn-glycerol 3-phosphate O-acyltransferase (n-C18:0), EC 2.3.1.51
   1-octadecanoyl-sn-glycerol 3-phosphate + Octadecanoyl-ACP (n-C18:0ACP) => Acyl carrier protein + 1,2-dioctadecanoyl-sn-glycerol 3-phosphate  (cytosol)
   Genes: WP_067312671.1 or WP_067314615.1

34. CDP-diacylglycerol synthetase (n-C18:0), EC 2.7.7.41
   CTP + H+ + 1,2-dioctadecanoyl-sn-glycerol 3-phosphate => CDP-1,2-dioctadecanoylglycerol + Diphosphate  (cytosol)
   Genes: WP_067315724.1

35. Phosphatidylserine syntase (n-C18:0), EC 2.7.8.8
   CDP-1,2-dioctadecanoylglycerol + L-Serine => CMP + H+ + Phosphatidylserine (dioctadecanoyl, n-C18:0)  (cytosol)
   Genes: WP_067309749.1

36. Phosphatidylserine decarboxylase (n-C18:0), EC 4.1.1.65
   H+ + Phosphatidylserine (dioctadecanoyl, n-C18:0) => CO2 + Phosphatidylethanolamine (dioctadecanoyl, n-C18:0)  (cytosol)
   Genes: WP_067309752.1

37. Acyl-(acyl carrier protein):phosphate acyltransferase (C18:1)
   H+ + Cis-octadec-11-enoyl-[acyl-carrier protein] (n-C18:1) + Phosphate => Acyl carrier protein + Octadecanoyl-phosphate (n-C18:1)  (cytosol)
   Genes: WP_084261187.1

38. Acyl-phosphate:glycerol-3-phosphate acyltransferase (C18:1)
   Glycerol 3-phosphate + Octadecanoyl-phosphate (n-C18:1) => 1-octadec-11-enoyl-sn-glycerol 3-phosphate + H+ + Phosphate  (cytosol)

39. 1-octadec-7-enoyl-sn-glycerol 3-phosphate O-acyltransferase (n-C18:1), EC 2.3.1.51
   1-octadec-11-enoyl-sn-glycerol 3-phosphate + Cis-octadec-11-enoyl-[acyl-carrier protein] (n-C18:1) => Acyl carrier protein + 1,2-dioctadec-11-enoyl-sn-glycerol 3-phosphate  (cytosol)
   Genes: WP_067312671.1 or WP_067314615.1

40. CDP-diacylglycerol synthetase (n-C18:1), EC 2.7.7.41
   CTP + H+ + 1,2-dioctadec-11-enoyl-sn-glycerol 3-phosphate => CDP-1,2-dioctadec-11-enoylglycerol + Diphosphate  (cytosol)
   Genes: WP_067315724.1

41. Phosphatidylserine syntase (n-C18:1), EC 2.7.8.8
   CDP-1,2-dioctadec-11-enoylglycerol + L-Serine => CMP + H+ + Phosphatidylserine (dioctadec-11-enoyl, n-C18:1)  (cytosol)
   Genes: WP_067309749.1

42. Phosphatidylserine decarboxylase (n-C18:1), EC 4.1.1.65
   H+ + Phosphatidylserine (dioctadec-11-enoyl, n-C18:1) => CO2 + Phosphatidylethanolamine (dioctadec-11-enoyl, n-C18:1)  (cytosol)
   Genes: WP_067309752.1

43. Aldose reductase (acetol)
   Acetol + H+ + NADH => (R)-Propane-1,2-diol + NAD+  (cytosol)

44. Diacylglycerol kinase (n-C16:0), EC 2.7.1.107
   1,2-Diacyl-sn-glycerol (dihexadecanoyl, n-C16:0) + ATP => ADP + H+ + 1,2-dihexadecanoyl-sn-glycerol 3-phosphate  (cytosol)
   Genes: WP_067311944.1

45. Diacylglycerol kinase (n-C16:1)
   1,2-Diacyl-sn-glycerol (dihexadec-9-enoyl, n-C16:1) + ATP => ADP + H+ + 1,2-dihexadec-9-enoyl-sn-glycerol 3-phosphate  (cytosol)
   Genes: WP_067311944.1

46. Diacylglycerol kinase (n-C18:1)
   1,2-Diacyl-sn-glycerol (dioctadec-11-enoyl, n-C18:1) + ATP => ADP + H+ + 1,2-dioctadec-11-enoyl-sn-glycerol 3-phosphate  (cytosol)
   Genes: WP_067311944.1

47. Lysophospholipase L2 (2-acylglycerophosphoethanolamine, n-C12:0)
   2-Acyl-sn-glycero-3-phosphoethanolamine (n-C12:0) + H2O => Dodecanoate (n-C12:0) + Sn-Glycero-3-phosphoethanolamine + H+  (cytosol)

48. 2-acyl-glycerophospho-ethanolamine acyltransferase (n-C12:0)
   2-Acyl-sn-glycero-3-phosphoethanolamine (n-C12:0) + ATP + Dodecanoate (n-C12:0) => AMP + Phosphatidylethanolamine (didodecanoyl, n-C12:0) + Diphosphate  (cytosol)
   Genes: WP_067304457.1 or WP_067308043.1 or WP_084261369.1 or WP_089004027.1

49. 2-acyl-glycerophospho-glycerol acyltransferase (n-C12:0)
   2-Acyl-sn-glycero-3-phosphoglycerol (n-C12:0) + ATP + Dodecanoate (n-C12:0) => AMP + Phosphatidylglycerol (didodecanoyl, n-C12:0) + Diphosphate  (cytosol)
   Genes: WP_067304457.1 or WP_067308043.1 or WP_084261369.1 or WP_089004027.1

50. Glycerophosphodiester phosphodiesterase (Glycerophosphoethanolamine), EC 3.1.4.46
   Sn-Glycero-3-phosphoethanolamine + H2O => Ethanolamine + Glycerol 3-phosphate + H+  (cytosol)
   Genes: WP_067301122.1 or WP_067308695.1 or WP_067310500.1

51. Glycerol-3-phosphate dehydrogenase (NAD), EC 1.1.1.94
   Glycerol 3-phosphate + NAD+ <=> Dihydroxyacetone phosphate + H+ + NADH  (cytosol)
   Genes: WP_067305327.1 or WP_067311644.1

52. Lysophospholipase L2 (2-acylglycerophosphoethanolamine, n-C14:0)
   2-Acyl-sn-glycero-3-phosphoethanolamine (n-C14:0) + H2O => Sn-Glycero-3-phosphoethanolamine + H+ + Tetradecanoate (n-C14:0)  (cytosol)

53. 2-acyl-glycerophospho-ethanolamine acyltransferase (n-C14:0)
   2-Acyl-sn-glycero-3-phosphoethanolamine (n-C14:0) + ATP + Tetradecanoate (n-C14:0) => AMP + Phosphatidylethanolamine (ditetradecanoyl, n-C14:0) + Diphosphate  (cytosol)
   Genes: WP_067304457.1 or WP_067308043.1 or WP_084261369.1 or WP_089004027.1

54. 2-acyl-glycerophospho-glycerol acyltransferase (n-C14:0)
   2-Acyl-sn-glycero-3-phosphoglycerol (n-C14:0) + ATP + Tetradecanoate (n-C14:0) => AMP + Phosphatidylglycerol (ditetradecanoyl, n-C14:0) + Diphosphate  (cytosol)
   Genes: WP_067304457.1 or WP_067308043.1 or WP_084261369.1 or WP_089004027.1

55. Lysophospholipase L2 (2-acylglycerophosphoethanolamine, n-C16:0), EC 3.1.1.5
   2-Acyl-sn-glycero-3-phosphoethanolamine (n-C16:0) + H2O => Sn-Glycero-3-phosphoethanolamine + H+ + Hexadecanoate (n-C16:0)  (cytosol)

56. 2-acyl-glycerophospho-ethanolamine acyltransferase (n-C16:0), EC 2.3.1.40
   2-Acyl-sn-glycero-3-phosphoethanolamine (n-C16:0) + ATP + Hexadecanoate (n-C16:0) => AMP + Phosphatidylethanolamine (dihexadecanoyl, n-C16:0) + Diphosphate  (cytosol)
   Genes: WP_067304457.1 or WP_067308043.1 or WP_084261369.1 or WP_089004027.1

57. 2-acyl-glycerophospho-glycerol acyltransferase (n-C16:0)
   2-Acyl-sn-glycero-3-phosphoglycerol (n-C16:0) + ATP + Hexadecanoate (n-C16:0) => AMP + Phosphatidylglycerol (dihexadecanoyl, n-C16:0) + Diphosphate  (cytosol)
   Genes: WP_067304457.1 or WP_067308043.1 or WP_084261369.1 or WP_089004027.1

58. Lysophospholipase L2 (2-acylglycerophosphoethanolamine, n-C16:1)
   2-Acyl-sn-glycero-3-phosphoethanolamine (n-C16:1) + H2O => Sn-Glycero-3-phosphoethanolamine + H+ + Hexadecenoate (n-C16:1)  (cytosol)

59. 2-acyl-glycerophospho-ethanolamine acyltransferase (n-C16:1)
   2-Acyl-sn-glycero-3-phosphoethanolamine (n-C16:1) + ATP + Hexadecenoate (n-C16:1) => AMP + Phosphatidylethanolamine (dihexadec-9enoyl, n-C16:1) + Diphosphate  (cytosol)
   Genes: WP_067304457.1 or WP_067308043.1 or WP_084261369.1 or WP_089004027.1

60. 2-acyl-glycerophospho-glycerol acyltransferase (n-C16:1)
   2-Acyl-sn-glycero-3-phosphoglycerol (n-C16:1) + ATP + Hexadecenoate (n-C16:1) => AMP + Phosphatidylglycerol (dihexadec-9-enoyl, n-C16:1) + Diphosphate  (cytosol)
   Genes: WP_067304457.1 or WP_067308043.1 or WP_084261369.1 or WP_089004027.1

61. Lysophospholipase L2 (2-acylglycerophosphoethanolamine, n-C18:0), EC 3.1.1.5
   2-Acyl-sn-glycero-3-phosphoethanolamine (n-C18:0) + H2O => Sn-Glycero-3-phosphoethanolamine + H+ + Octadecanoate (n-C18:0)  (cytosol)

62. 2-acyl-glycerophospho-ethanolamine acyltransferase (n-C18:0), EC 2.3.1.40
   2-Acyl-sn-glycero-3-phosphoethanolamine (n-C18:0) + ATP + Octadecanoate (n-C18:0) => AMP + Phosphatidylethanolamine (dioctadecanoyl, n-C18:0) + Diphosphate  (cytosol)
   Genes: WP_067304457.1 or WP_067308043.1 or WP_084261369.1 or WP_089004027.1

63. 2-acyl-glycerophospho-glycerol acyltransferase (n-C18:0)
   2-Acyl-sn-glycero-3-phosphoglycerol (n-C18:0) + ATP + Octadecanoate (n-C18:0) => AMP + Phosphatidylglycerol (dioctadecanoyl, n-C18:0) + Diphosphate  (cytosol)
   Genes: WP_067304457.1 or WP_067308043.1 or WP_084261369.1 or WP_089004027.1

64. Lysophospholipase L2 (2-acylglycerophosphoethanolamine, n-C18:1)
   2-Acyl-sn-glycero-3-phosphoethanolamine (n-C18:1) + H2O => Sn-Glycero-3-phosphoethanolamine + H+ + Octadecenoate (n-C18:1)  (cytosol)

65. 2-acyl-glycerophospho-ethanolamine acyltransferase (n-C18:1)
   2-Acyl-sn-glycero-3-phosphoethanolamine (n-C18:1) + ATP + Octadecenoate (n-C18:1) => AMP + Phosphatidylethanolamine (dioctadec-11-enoyl, n-C18:1) + Diphosphate  (cytosol)
   Genes: WP_067304457.1 or WP_067308043.1 or WP_084261369.1 or WP_089004027.1

66. 2-acyl-glycerophospho-glycerol acyltransferase (n-C18:1)
   2-Acyl-sn-glycero-3-phosphoglycerol (n-C18:1) + ATP + Octadecenoate (n-C18:1) => AMP + Phosphatidylglycerol (dioctadec-11-enoyl, n-C18:1) + Diphosphate  (cytosol)
   Genes: WP_067304457.1 or WP_067308043.1 or WP_084261369.1 or WP_089004027.1

67. Phosphatidate phosphatase (periplasmic, n-C16:1)
   H2O + 1,2-dihexadec-9-enoyl-sn-glycerol 3-phosphate => 1,2-Diacyl-sn-glycerol (dihexadec-9-enoyl, n-C16:1) + Phosphate  (periplasm)

68. Phosphatidate phosphatase (periplasmic, n-C18:1)
   H2O + 1,2-dioctadec-11-enoyl-sn-glycerol 3-phosphate => 1,2-Diacyl-sn-glycerol (dioctadec-11-enoyl, n-C18:1) + Phosphate  (periplasm)

69. Phosphatidylglycerol phosphate phosphatase (periplasm, n-C16:0), EC 3.1.3.27
   H2O + Phosphatidylglycerophosphate (dihexadecanoyl, n-C16:0) => Phosphatidylglycerol (dihexadecanoyl, n-C16:0) + Phosphate  (periplasm)

70. Cardiolipin synthase (periplasmic, n-C16:0)
   2 Phosphatidylglycerol (dihexadecanoyl, n-C16:0) <=> Cardiolipin (tetrahexadecanoyl, n-C16:0) + Glycerol  (periplasm)

71. Cardiolipin hydrolase (periplasm, n-C16:0)
   Cardiolipin (tetrahexadecanoyl, n-C16:0) + H2O => H+ + 1,2-dihexadecanoyl-sn-glycerol 3-phosphate + Phosphatidylglycerol (dihexadecanoyl, n-C16:0)  (periplasm)

72. Phosphatidate phosphatase (periplasmic, n-C16:0), EC 3.1.3.4
   H2O + 1,2-dihexadecanoyl-sn-glycerol 3-phosphate => 1,2-Diacyl-sn-glycerol (dihexadecanoyl, n-C16:0) + Phosphate  (periplasm)

73. Phospholipase A1 (phosphatidylglycerol, n-C16:0) (periplasm)
   H2O + Phosphatidylglycerol (dihexadecanoyl, n-C16:0) => 2-Acyl-sn-glycero-3-phosphoglycerol (n-C16:0) + H+ + Hexadecanoate (n-C16:0)  (periplasm)

74. Phospholipase A1 (phosphatidylethanolamine, n-C12:0) (periplasm)
   H2O + Phosphatidylethanolamine (didodecanoyl, n-C12:0) => 2-Acyl-sn-glycero-3-phosphoethanolamine (n-C12:0) + Dodecanoate (n-C12:0) + H+  (periplasm)

75. Phospholipase A1 (phosphatidylethanolamine, n-C14:0) (periplasm)
   H2O + Phosphatidylethanolamine (ditetradecanoyl, n-C14:0) => 2-Acyl-sn-glycero-3-phosphoethanolamine (n-C14:0) + H+ + Tetradecanoate (n-C14:0)  (periplasm)

76. Phospholipase A1 (phosphatidylethanolamine, n-C14:1) (periplasm)
   H2O + Phosphatidylethanolamine (ditetradec-7-enoyl, n-C14:1) => 2-Acyl-sn-glycero-3-phosphoethanolamine (n-C14:1) + H+ + Tetradecenoate (n-C14:1)  (periplasm)

77. Phospholipase A1 (phosphatidylethanolamine, n-C16:0) (periplasm), EC 3.1.1.32
   H2O + Phosphatidylethanolamine (dihexadecanoyl, n-C16:0) => 2-Acyl-sn-glycero-3-phosphoethanolamine (n-C16:0) + H+ + Hexadecanoate (n-C16:0)  (periplasm)

78. Phospholipase A1 (phosphatidylethanolamine, n-C16:1) (periplasm)
   H2O + Phosphatidylethanolamine (dihexadec-9enoyl, n-C16:1) => 2-Acyl-sn-glycero-3-phosphoethanolamine (n-C16:1) + H+ + Hexadecenoate (n-C16:1)  (periplasm)

79. Phospholipase A1 (phosphatidylethanolamine, n-C18:0) (periplasm), EC 3.1.1.32
   H2O + Phosphatidylethanolamine (dioctadecanoyl, n-C18:0) => 2-Acyl-sn-glycero-3-phosphoethanolamine (n-C18:0) + H+ + Octadecanoate (n-C18:0)  (periplasm)

80. Phospholipase A1 (phosphatidylethanolamine, n-C18:1) (periplasm)
   H2O + Phosphatidylethanolamine (dioctadec-11-enoyl, n-C18:1) => 2-Acyl-sn-glycero-3-phosphoethanolamine (n-C18:1) + H+ + Octadecenoate (n-C18:1)  (periplasm)

81. Phospholipase A1 (phosphatidylglycerol, n-C12:0) (periplasm)
   H2O + Phosphatidylglycerol (didodecanoyl, n-C12:0) => 2-Acyl-sn-glycero-3-phosphoglycerol (n-C12:0) + Dodecanoate (n-C12:0) + H+  (periplasm)

82. Phospholipase A1 (phosphatidylglycerol, n-C14:0) (periplasm)
   H2O + Phosphatidylglycerol (ditetradecanoyl, n-C14:0) => 2-Acyl-sn-glycero-3-phosphoglycerol (n-C14:0) + H+ + Tetradecanoate (n-C14:0)  (periplasm)

83. Phospholipase A1 (phosphatidylglycerol, n-C14:1) (periplasm)
   H2O + Phosphatidylglycerol (ditetradec-7-enoyl, n-C14:1) => 2-Acyl-sn-glycero-3-phosphoglycerol (n-C14:1) + H+ + Tetradecenoate (n-C14:1)  (periplasm)

84. Phospholipase A1 (phosphatidylglycerol, n-C16:1) (periplasm)
   H2O + Phosphatidylglycerol (dihexadec-9-enoyl, n-C16:1) => 2-Acyl-sn-glycero-3-phosphoglycerol (n-C16:1) + H+ + Hexadecenoate (n-C16:1)  (periplasm)

85. Phospholipase A1 (phosphatidylglycerol, n-C18:0) (periplasm)
   H2O + Phosphatidylglycerol (dioctadecanoyl, n-C18:0) => 2-Acyl-sn-glycero-3-phosphoglycerol (n-C18:0) + H+ + Octadecanoate (n-C18:0)  (periplasm)

86. Phospholipase A1 (phosphatidylglycerol, n-C18:1) (periplasm)
   H2O + Phosphatidylglycerol (dioctadec-11-enoyl, n-C18:1) => 2-Acyl-sn-glycero-3-phosphoglycerol (n-C18:1) + H+ + Octadecenoate (n-C18:1)  (periplasm)

Genes: WP_067304457.1, WP_067308043.1, WP_084261369.1, WP_089004027.1, WP_084261187.1, WP_067312671.1, WP_067314267.1, WP_067314615.1, WP_067315318.1, WP_067311944.1, WP_067315724.1, WP_084261578.1, WP_067305327.1, WP_067311644.1, WP_067301122.1, WP_067308695.1, WP_067310500.1, WP_067302686.1, WP_067311483.1, WP_067309752.1, WP_067309749.1

Subsystem: Glycerophospholipid metabolism